Organism: Acetivibrio clariflavus DSM 19732. Proteins placed by automatic annotation (unreviewed entries).

Sub-pathway: isopentenyl diphosphate from 1-deoxy-D-xylulose 5-phosphate
Step 1 of 6: 1-deoxy-D-xylulose-5-phosphate reductoisomerase (EC 1.1.1.267). Genes: dxr (Clocl_2460, G8LZU5)
  2-C-methyl-D-erythritol 4-phosphate + NADP(+) = 1-deoxy-D-xylulose 5-phosphate + NADPH + H(+) [RHEA:13717]
Step 2 of 6: 2-C-methyl-D-erythritol 4-phosphate cytidylyltransferase (EC 2.7.7.60). Genes: ispD (Clocl_0568, G8LTT3)
  2-C-methyl-D-erythritol 4-phosphate + CTP + H(+) = 4-CDP-2-C-methyl-D-erythritol + diphosphate [RHEA:13429]
Step 3 of 6: 4-(cytidine 5'-diphospho)-2-C-methyl-D-erythritol kinase (EC 2.7.1.148). Genes: ispE (Clocl_0034, G8LYS4)
  4-CDP-2-C-methyl-D-erythritol + ATP = 4-CDP-2-C-methyl-D-erythritol 2-phosphate + ADP + H(+) [RHEA:18437]
Step 4 of 6: 2-C-methyl-D-erythritol 2,4-cyclodiphosphate synthase (EC 4.6.1.12). Genes: Clocl_0573 (G8LTT8)
  4-CDP-2-C-methyl-D-erythritol 2-phosphate = 2-C-methyl-D-erythritol 2,4-cyclic diphosphate + CMP [RHEA:23864]
Step 5 of 6: (E)-4-hydroxy-3-methylbut-2-enyl-diphosphate synthase (flavodoxin) (EC 1.17.7.3). Genes: ispG (Clocl_2458, G8LZU3)
  (2E)-4-hydroxy-3-methylbut-2-enyl diphosphate + oxidized [flavodoxin] + H2O + 2 H(+) = 2-C-methyl-D-erythritol 2,4-cyclic diphosphate + reduced [flavodoxin] [RHEA:43604]
Step 6 of 6: 4-hydroxy-3-methylbut-2-enyl diphosphate reductase (EC 1.17.7.4). Genes: ispH (Clocl_1845, G8LU66)
  dimethylallyl diphosphate + 2 oxidized [2Fe-2S]-[ferredoxin] + H2O = (2E)-4-hydroxy-3-methylbut-2-enyl diphosphate + 2 reduced [2Fe-2S]-[ferredoxin] + 2 H(+) [RHEA:24825]
  isopentenyl diphosphate + 2 oxidized [2Fe-2S]-[ferredoxin] + H2O = (2E)-4-hydroxy-3-methylbut-2-enyl diphosphate + 2 reduced [2Fe-2S]-[ferredoxin] + 2 H(+) [RHEA:24488]

Pathway: isopentenyl diphosphate biosynthesis via DXP pathway (isoprenoid biosynthesis) in Acetivibrio clariflavus DSM 19732.
